Methylglyoxal Metabolism in Vibrio navarrensis ATCC 51183
Subsystem of EMBL GEMs Vibrio navarrensis ATCC 51183, a genome-scale metabolic model of Vibrio navarrensis ATCC 51183. It holds 4 reactions and 5 genes.
The model file names no subsystems; reactions are grouped by the subsystem or pathway that their identifiers have in BiGG, VMH, KEGG or MetaCyc, so a group may be only a fragment of its pathway.

1. Methylglyoxal synthase, EC 4.2.3.3
   Dihydroxyacetone phosphate -> Methylglyoxal + Phosphate  (cytosol)
   Genes: EA26_RS10685 (can also be spontaneous)

2. Aldose reductase (methylglyoxal), EC 1.1.1.-
   H+ + Methylglyoxal + NADPH -> Acetol + NADP+  (cytosol)
   Genes: EA26_RS03375

3. Lactoylglutathione lyase, EC 4.4.1.5
   Reduced glutathione + Methylglyoxal -> (R)-S-Lactoylglutathione  (cytosol)
   Genes: gloA

4. Hydroxyacylglutathione hydrolase, EC 3.1.2.6
   H2O + (R)-S-Lactoylglutathione -> Reduced glutathione + H+ + D-Lactate  (cytosol)
   Genes: EA26_RS06640 or gloB

Genes: EA26_RS03375, EA26_RS06640, gloB, gloA, EA26_RS10685